Organism: Sediminibacterium goheungense. Proteins placed by automatic annotation (unreviewed entries).

Sub-pathway: phenylpyruvate from prephenate
Step 1 of 1: prephenate dehydratase (EC 4.2.1.51). Genes: BC659_2692 (A0A4R6ITB4)
  prephenate + H(+) = 3-phenylpyruvate + CO2 + H2O [RHEA:21648]

Pathway: L-phenylalanine biosynthesis (amino-acid biosynthesis) in Sediminibacterium goheungense.
